A KEGG organism pathway
Organism: Oleiphilus messinensis (Prokaryotes > Bacteria > other Gammaproteobacteria > Oleiphilus)
Genes are placed on KEGG's reference pathway by orthology. The organism may not use every step.

Genes
- OLMES_1246: ribonuclease III [K03685; EC 3.1.26.3]
- OLMES_1824: oligoribonuclease [K13288; EC 3.1.-.-]

The pathway described above: Ribosome biogenesis in eukaryotes - Oleiphilus messinensis
KEGG pathway ome03008
Class: Genetic Information Processing > Translation
